Detoxification

Organism: Hordeum vulgare
Source: Plant Reactome R-HVU-9613003

Inferred computationally, by protein orthology, from the curated rice pathway; names of forms and residue numbers follow that pathway's proteins.

Parent pathway: Metabolism and regulation
Sub-pathways:
- Reactive oxygen species (ROS) homeostasis

Genes (sub-pathways included) (16): HORVU.MOREX.r3.5HG0484640, HORVU.MOREX.r3.7HG0640950, LOC123395626, LOC123396020, LOC123397563, LOC123397991, LOC123407919, LOC123408991, LOC123410648, LOC123410945, LOC123412483, LOC123424819, LOC123428270, LOC123444346, LOC123448912, LOC123448947
Oryza sativa Japonica Group genes: CPK13, CPK5, RBOHE, RBOHF